L-leucine biosynthesis in Beauveria bassiana ARSEF 2860

Class: Amino-acid biosynthesis. Proteins placed by automatic annotation (unreviewed entries).

Sub-pathway: L-leucine from 3-methyl-2-oxobutanoate
Step 2 of 4: 3-isopropylmalate dehydratase (EC 4.2.1.33). Genes: BBA_01687 (J4UUN3)
  (2R,3S)-3-isopropylmalate = (2S)-2-isopropylmalate [RHEA:32287]
Step 3 of 4: 3-isopropylmalate dehydrogenase (EC 1.1.1.85). Genes: BBA_01927 (J4UT18)
  (2R,3S)-3-isopropylmalate + NAD(+) = 4-methyl-2-oxopentanoate + CO2 + NADH [RHEA:32271]
